3-deoxy-D-manno-octulosonate biosynthesis in Rhodovastum atsumiense

Class: Carbohydrate biosynthesis. Proteins placed by automatic annotation (unreviewed entries).

Sub-pathway: 3-deoxy-D-manno-octulosonate from D-ribulose 5-phosphate
Step 2 of 3: 3-deoxy-8-phosphooctulonate synthase (EC 2.5.1.55). Genes: kdsA (F1189_00695, A0A5M6J506)
  D-arabinose 5-phosphate + phosphoenolpyruvate + H2O = 3-deoxy-alpha-D-manno-2-octulosonate-8-phosphate + phosphate [RHEA:14053]
